A KEGG organism pathway
Organism: Burkholderia dolosa (Prokaryotes > Bacteria > Betaproteobacteria > Burkholderia)
The steps and any description are KEGG's general ones. This genome's genes are matched to them by orthology.

[Reaction sequence 1]
(1) L-Tyrosine <=> 3-(4-Hydroxyphenyl)pyruvate. L-Tyrosine + 2-Oxoglutarate <=> 3-(4-Hydroxyphenyl)pyruvate + L-Glutamate (R00734, EC 2.6.1.57, 2.6.1.9). Catalysed by histidinol-phosphate aminotransferase: hisC (AK34_2720), hisC (AK34_298); aromatic-amino-acid transaminase: AK34_4050, AK34_905.
(2) 3-(4-Hydroxyphenyl)pyruvate => Homogentisate. 3-(4-Hydroxyphenyl)pyruvate + Oxygen <=> Homogentisate + CO2 (R02521, EC 1.13.11.27). Catalysed by 4-hydroxyphenylpyruvate dioxygenase: hppD (AK34_2834), AK34_4010.
(3) Homogentisate => 4-Maleylacetoacetate. Homogentisate + Oxygen <=> 4-Maleylacetoacetate (R02519, EC 1.13.11.5). Catalysed by homogentisate 1,2-dioxygenase: hmgA (AK34_2352).
(4) 4-Maleylacetoacetate <=> 4-Fumarylacetoacetate (R03181, EC 5.2.1.2). Catalysed by maleylacetoacetate isomerase: maiA (AK34_293).
(5) 4-Fumarylacetoacetate => Acetoacetate + Fumarate. Acetoacetate + Fumarate <=> 4-Fumarylacetoacetate + H2O (R01364, EC 3.7.1.2). Catalysed by fumarylacetoacetase: fahA (AK34_2351); fumarylacetoacetate (FAA) hydrolase: AK34_195.

[Reaction sequence 2]
(1) 3,4-Dihydroxyphenylacetate <=> 2-Hydroxy-5-carboxymethylmuconate semialdehyde. 3,4-Dihydroxyphenylacetate + Oxygen <=> 2-Hydroxy-5-carboxymethylmuconate semialdehyde (R03303, EC 1.13.11.15). Catalysed by 3,4-dihydroxyphenylacetate 2,3-dioxygenase: hpaD (AK34_4139).
(2) 2-Hydroxy-5-carboxymethylmuconate semialdehyde <=> 5-Carboxymethyl-2-hydroxymuconate. 2-Hydroxy-5-carboxymethylmuconate semialdehyde + NAD+ + H2O <=> 5-Carboxymethyl-2-hydroxymuconate + NADH + H+ (R04418, EC 1.2.1.60). Catalysed by 5-carboxymethyl-2-hydroxymuconic-semialdehyde dehydrogenase: hpaE (AK34_4140).
(3) 5-Carboxymethyl-2-hydroxymuconate <=> 5-Carboxy-2-oxohept-3-enedioate (R04379, EC 5.3.3.10). Catalysed by 5-carboxymethyl-2-hydroxymuconate isomerase: AK34_4138, AK34_4722.
(4) 5-Carboxy-2-oxohept-3-enedioate => 2-Hydroxyhepta-2,4-dienedioate. 5-Carboxy-2-oxohept-3-enedioate <=> 2-Hydroxyhepta-2,4-dienedioate + CO2 (R04380, EC 4.1.1.68). Catalysed by 5-oxopent-3-ene-1,2,5-tricarboxylate decarboxylase / 2-hydroxyhepta-2,4-diene-1,7-dioate isomerase: hpaG (AK34_4141), hpaG (AK34_4142).
(5) 2-Hydroxyhepta-2,4-dienedioate <=> 2-Oxohept-3-enedioate. 2-Oxohept-3-enedioate <=> 2-Hydroxyhepta-2,4-dienedioate (R04134, EC 5.3.3.-). Catalysed by 5-oxopent-3-ene-1,2,5-tricarboxylate decarboxylase / 2-hydroxyhepta-2,4-diene-1,7-dioate isomerase: hpaG.

[Further reactions]
- 3,4-Dihydroxyphenylacetaldehyde => 3,4-Dihydroxyphenylacetate. 3,4-Dihydroxyphenylacetaldehyde + NAD+ + H2O <=> 3,4-Dihydroxyphenylacetate + NADH + H+ (R03300, EC 1.2.1.39). Catalysed by phenylacetaldehyde dehydrogenase: AK34_3495, AK34_3706.
- 3,4-Dihydroxyphenylacetate => Homovanillate. S-Adenosyl-L-methionine + 3,4-Dihydroxyphenylacetate <=> S-Adenosyl-L-homocysteine + Homovanillate (R03304, EC 2.1.1.6). Catalysed by catechol O-methyltransferase: AK34_4768.
- 4-Hydroxyphenylacetaldehyde <=> 4-Hydroxyphenylacetate. 4-Hydroxyphenylacetaldehyde + NAD+ + H2O <=> 4-Hydroxyphenylacetate + NADH + H+ (R02695, EC 1.2.1.39). Catalysed by phenylacetaldehyde dehydrogenase: AK34_3495, AK34_3706.
- 3-Fumarylpyruvate => Pyruvate + Fumarate. 3-Fumarylpyruvate + H2O <=> Fumarate + Pyruvate (R01085, EC 3.7.1.20). Catalysed by fumarylpyruvate hydrolase: AK34_3901.
- 2-Hydroxyhepta-2,4-dienedioate => 2,4-Dihydroxyhept-2-enedioate. 2-Hydroxyhepta-2,4-dienedioate + H2O <=> 2,4-Dihydroxyhept-2-enedioate (R06897, EC 4.2.1.-). Catalysed by 2-oxo-hept-3-ene-1,7-dioate hydratase: hpaH (AK34_4137).
- 2,4-Dihydroxyhept-2-enedioate => Succinate semialdehyde. Succinate semialdehyde + Pyruvate <=> 2,4-Dihydroxyhept-2-enedioate (R01647, EC 4.1.2.52). Catalysed by 4-hydroxy-2-oxoheptanedioate aldolase: hpaI (AK34_4136).
- Succinate semialdehyde => Succinate. Succinate semialdehyde + NAD+ + H2O <=> Succinate + NADH + H+ (R00713, EC 1.2.1.16). Catalysed by succinate-semialdehyde dehydrogenase / glutarate-semialdehyde dehydrogenase: gabD (AK34_3283), AK34_3984, AK34_5580, AK34_5746.
- Succinate semialdehyde => Succinate. Succinate semialdehyde + NADP+ + H2O <=> Succinate + NADPH + H+ (R00714, EC 1.2.1.16, 1.2.1.79). Catalysed by succinate-semialdehyde dehydrogenase / glutarate-semialdehyde dehydrogenase: gabD, AK34_3984, AK34_5580, AK34_5746.
- 2-Oxohept-3-enedioate => 2,4-Dihydroxyhept-2-enedioate. 2-Oxohept-3-enedioate + H2O <=> 2,4-Dihydroxyhept-2-enedioate (R04132, EC 4.2.1.-). Catalysed by 2-oxo-hept-3-ene-1,7-dioate hydratase: hpaH.
- Dopamine => 3-Methoxytyramine. S-Adenosyl-L-methionine + Dopamine <=> S-Adenosyl-L-homocysteine + 3-Methoxytyramine (R04301, EC 2.1.1.6). Catalysed by catechol O-methyltransferase: AK34_4768.
- 3,4-Dihydroxymandelate <=> 3-Methoxy-4-hydroxymandelate. S-Adenosyl-L-methionine + 3,4-Dihydroxymandelate <=> S-Adenosyl-L-homocysteine + 3-Methoxy-4-hydroxymandelate (R04887, EC 2.1.1.6). Catalysed by catechol O-methyltransferase: AK34_4768.
- L-Noradrenaline => L-Normetanephrine. S-Adenosyl-L-methionine + L-Noradrenaline <=> S-Adenosyl-L-homocysteine + L-Normetanephrine (R02534, EC 2.1.1.6). Catalysed by catechol O-methyltransferase: AK34_4768.
- L-Adrenaline => L-Metanephrine. S-Adenosyl-L-methionine + L-Adrenaline <=> S-Adenosyl-L-homocysteine + L-Metanephrine (R02920, EC 2.1.1.6). Catalysed by catechol O-methyltransferase: AK34_4768.
- (R)-3-(4-Hydroxyphenyl)lactate <=> 3-(4-Hydroxyphenyl)pyruvate. (R)-3-(4-Hydroxyphenyl)lactate + NAD+ <=> 3-(4-Hydroxyphenyl)pyruvate + NADH + H+ (R03337, EC 1.1.1.237). Catalysed by hydroxycarboxylate dehydrogenase B: AK34_3599.
- (R)-3-(4-Hydroxyphenyl)lactate <=> 3-(4-Hydroxyphenyl)pyruvate. (R)-3-(4-Hydroxyphenyl)lactate + NADP+ <=> 3-(4-Hydroxyphenyl)pyruvate + NADPH + H+ (R03339, EC 1.1.1.237). Catalysed by hydroxycarboxylate dehydrogenase B: AK34_3599.
- 3,4-Dihydroxyphenylethyleneglycol <=> 3,4-Dihydroxymandelaldehyde. 3,4-Dihydroxyphenylethyleneglycol + NAD+ <=> 3,4-Dihydroxymandelaldehyde + NADH + H+ (R04880, EC 1.1.1.1). Catalysed by S-(hydroxymethyl)glutathione dehydrogenase / alcohol dehydrogenase: AK34_485; alcohol dehydrogenase, propanol-preferring: AK34_1822, AK34_5128.
- 3,4-Dihydroxyphenylethyleneglycol => 3-Methoxy-4-hydroxyphenylethyleneglycol. S-Adenosyl-L-methionine + 3,4-Dihydroxyphenylethyleneglycol <=> S-Adenosyl-L-homocysteine + 3-Methoxy-4-hydroxyphenylethyleneglycol (R04881, EC 2.1.1.6). Catalysed by catechol O-methyltransferase: AK34_4768.

The pathway described above: Tyrosine metabolism - Burkholderia dolosa
KEGG pathway bdl00350
Class: Metabolism > Amino acid metabolism

[Modules complete in this genome]
- Tyrosine degradation, tyrosine => homogentisate (M00044)
- Homoprotocatechuate degradation, homoprotocatechuate => 2-oxohept-3-enedioate (M00533)
